Organism: Alternaria alternata. Proteins placed by automatic annotation (unreviewed entries).

Sub-pathway: 2-dehydro-3-deoxy-D-gluconate from pectin
Step 1 of 5: pectinesterase (EC 3.1.1.11). Genes: CC77DRAFT_1025602 (A0A177D4W7), CC77DRAFT_898059 (A0A177DRN9), CC77DRAFT_1006107 (A0A177DW35)
  [(1->4)-alpha-D-galacturonosyl methyl ester](n) + n H2O = [(1->4)-alpha-D-galacturonosyl](n) + n methanol + n H(+) [RHEA:22380]

Not placed at a step:
Other members. Genes: CC77DRAFT_1011560 (A0A177DC62)

Pathway: pectin degradation (glycan metabolism) in Alternaria alternata.
